Ubiquinone biosynthesis in Pseudomassariella vexata

Class: Cofactor biosynthesis. Proteins placed by automatic annotation (unreviewed entries).

Member: 2-methoxy-6-polyprenyl-1,4-benzoquinol methylase (EC 2.1.1.201). Genes: COQ5 (BCR38DRAFT_396076, A0A1Y2DQ10)
  a 2-methoxy-6-(all-trans-polyprenyl)benzene-1,4-diol + S-adenosyl-L-methionine = a 5-methoxy-2-methyl-3-(all-trans-polyprenyl)benzene-1,4-diol + S-adenosyl-L-homocysteine + H(+) [RHEA:28286]
Member: 3-demethylubiquinol 3-O-methyltransferase (EC 2.1.1.64); polyprenyldihydroxybenzoate methyltransferase (EC 2.1.1.114). Genes: COQ3 (BCR38DRAFT_438976, A0A1Y2DTD1)
  a 3-demethylubiquinol + S-adenosyl-L-methionine = a ubiquinol + S-adenosyl-L-homocysteine + H(+) [RHEA:44380]
  a 3-demethylubiquinone + S-adenosyl-L-methionine = a ubiquinone + S-adenosyl-L-homocysteine [RHEA:81215]
  a 3,4-dihydroxy-5-(all-trans-polyprenyl)benzoate + S-adenosyl-L-methionine = a 4-hydroxy-3-methoxy-5-(all-trans-polyprenyl)benzoate + S-adenosyl-L-homocysteine + H(+) [RHEA:44452]
Member: 4-hydroxybenzoate polyprenyltransferase (EC 2.5.1.39). Genes: BCR38DRAFT_458476 (A0A1Y2DXE3), BCR38DRAFT_434742 (A0A1Y2DYC5)
  an all-trans-polyprenyl diphosphate + 4-hydroxybenzoate = a 4-hydroxy-3-(all-trans-polyprenyl)benzoate + diphosphate [RHEA:44504]
Member: 3-demethoxyubiquinol 3-hydroxylase (EC 1.14.99.60). Genes: COQ7 (BCR38DRAFT_488620, A0A1Y2DK25)
  a 5-methoxy-2-methyl-3-(all-trans-polyprenyl)benzene-1,4-diol + AH2 + O2 = a 3-demethylubiquinol + A + H2O [RHEA:50908]
Member: 4-hydroxy-3-methoxy-5-polyprenylbenzoate decarboxylase (EC 4.1.1.130). Genes: COQ4 (BCR38DRAFT_487583, A0A1Y2DMQ0)
  a 4-hydroxy-3-methoxy-5-(all-trans-polyprenyl)benzoate + H(+) = a 2-methoxy-6-(all-trans-polyprenyl)phenol + CO2 [RHEA:81179]
Member: 4-hydroxy-3-polyprenylbenzoate 5-hydroxylase (EC 1.14.15.45); 2-methoxy-6-polyprenylphenol 4-hydroxylase (EC 1.14.15.46). Genes: COQ6 (BCR38DRAFT_354411, A0A1Y2DDY6)
  a 4-hydroxy-3-(all-trans-polyprenyl)benzoate + 2 reduced [2Fe-2S]-[ferredoxin] + O2 + 2 H(+) = a 3,4-dihydroxy-5-(all-trans-polyprenyl)benzoate + 2 oxidized [2Fe-2S]-[ferredoxin] + H2O [RHEA:81195]
  a 2-methoxy-6-(all-trans-polyprenyl)phenol + 2 reduced [2Fe-2S]-[ferredoxin] + O2 + 2 H(+) = a 2-methoxy-6-(all-trans-polyprenyl)benzene-1,4-diol + 2 oxidized [2Fe-2S]-[ferredoxin] + H2O [RHEA:81183]
Other members. Genes: BCR38DRAFT_482713 (A0A1Y2E6W2)
